One subsystem of EMBL GEMs Acidothermus cellulolyticus 11B 11B ATCC 43068, a genome-scale metabolic model of Acidothermus cellulolyticus 11B 11B ATCC 43068: 88 reactions and 24 genes.
The model file names no subsystems; reactions are grouped by the subsystem or pathway that their identifiers have in BiGG, VMH, KEGG or MetaCyc, so a group may be only a fragment of its pathway.

1. 1,2 diacylglycerol transport via flipping (periplasm to cytoplasm, n-C12:0)
   1,2-Diacyl-sn-glycerol (didodecanoyl, n-C12:0) [periplasm] → 1,2-Diacyl-sn-glycerol (didodecanoyl, n-C12:0) [cytosol]

2. 1,2 diacylglycerol transport via flipping (periplasm to cytoplasm, n-C14:1)
   1,2-Diacyl-sn-glycerol (ditetradec-7-enoyl, n-C14:1) [periplasm] → 1,2-Diacyl-sn-glycerol (ditetradec-7-enoyl, n-C14:1) [cytosol]

3. 1,2 diacylglycerol transport via flipping (periplasm to cytoplasm, n-C18:0)
   1,2-Diacyl-sn-glycerol (dioctadecanoyl, n-C18:0) [periplasm] → 1,2-Diacyl-sn-glycerol (dioctadecanoyl, n-C18:0) [cytosol]

4. 2-Acyl-sn-glycero-3-phosphoethanolamine (n-C12:0) transporter via facilitated diffusion (periplasm)
   2-Acyl-sn-glycero-3-phosphoethanolamine (n-C12:0) [periplasm] → 2-Acyl-sn-glycero-3-phosphoethanolamine (n-C12:0) [cytosol]

5. 2-Acyl-sn-glycero-3-phosphoethanolamine (n-C14:0) transporter via facilitated diffusion (periplasm)
   2-Acyl-sn-glycero-3-phosphoethanolamine (n-C14:0) [periplasm] → 2-Acyl-sn-glycero-3-phosphoethanolamine (n-C14:0) [cytosol]

6. 2-Acyl-sn-glycero-3-phosphoethanolamine (n-C14:1) transporter via facilitated diffusion (periplasm)
   2-Acyl-sn-glycero-3-phosphoethanolamine (n-C14:1) [periplasm] → 2-Acyl-sn-glycero-3-phosphoethanolamine (n-C14:1) [cytosol]

7. 2-Acyl-sn-glycero-3-phosphoethanolamine (n-C16:0) transporter via facilitated diffusion (periplasm)
   2-Acyl-sn-glycero-3-phosphoethanolamine (n-C16:0) [periplasm] → 2-Acyl-sn-glycero-3-phosphoethanolamine (n-C16:0) [cytosol]

8. 2-Acyl-sn-glycero-3-phosphoethanolamine (n-C16:1) transporter via facilitated diffusion (periplasm)
   2-Acyl-sn-glycero-3-phosphoethanolamine (n-C16:1) [periplasm] → 2-Acyl-sn-glycero-3-phosphoethanolamine (n-C16:1) [cytosol]

9. 2-Acyl-sn-glycero-3-phosphoethanolamine (n-C18:0) transporter via facilitated diffusion (periplasm)
   2-Acyl-sn-glycero-3-phosphoethanolamine (n-C18:0) [periplasm] → 2-Acyl-sn-glycero-3-phosphoethanolamine (n-C18:0) [cytosol]

10. 2-Acyl-sn-glycero-3-phosphoethanolamine (n-C18:1) transporter via facilitated diffusion (periplasm)
   2-Acyl-sn-glycero-3-phosphoethanolamine (n-C18:1) [periplasm] → 2-Acyl-sn-glycero-3-phosphoethanolamine (n-C18:1) [cytosol]

11. 2-Acyl-sn-glycero-3-phosphoglycerol (n-C12:0) transporter via facilitated diffusion (periplasm)
   2-Acyl-sn-glycero-3-phosphoglycerol (n-C12:0) [periplasm] → 2-Acyl-sn-glycero-3-phosphoglycerol (n-C12:0) [cytosol]

12. 2-Acyl-sn-glycero-3-phosphoglycerol (n-C14:0) transporter via facilitated diffusion (periplasm)
   2-Acyl-sn-glycero-3-phosphoglycerol (n-C14:0) [periplasm] → 2-Acyl-sn-glycero-3-phosphoglycerol (n-C14:0) [cytosol]

13. 2-Acyl-sn-glycero-3-phosphoglycerol (n-C14:1) transporter via facilitated diffusion (periplasm)
   2-Acyl-sn-glycero-3-phosphoglycerol (n-C14:1) [periplasm] → 2-Acyl-sn-glycero-3-phosphoglycerol (n-C14:1) [cytosol]

14. 2-Acyl-sn-glycero-3-phosphoglycerol (n-C16:1) transporter via facilitated diffusion (periplasm)
   2-Acyl-sn-glycero-3-phosphoglycerol (n-C16:1) [periplasm] → 2-Acyl-sn-glycero-3-phosphoglycerol (n-C16:1) [cytosol]

15. 2-Acyl-sn-glycero-3-phosphoglycerol (n-C18:0) transporter via facilitated diffusion (periplasm)
   2-Acyl-sn-glycero-3-phosphoglycerol (n-C18:0) [periplasm] → 2-Acyl-sn-glycero-3-phosphoglycerol (n-C18:0) [cytosol]

16. 2-Acyl-sn-glycero-3-phosphoglycerol (n-C18:1) transporter via facilitated diffusion (periplasm)
   2-Acyl-sn-glycero-3-phosphoglycerol (n-C18:1) [periplasm] → 2-Acyl-sn-glycero-3-phosphoglycerol (n-C18:1) [cytosol]

17. 2DHGLCNkt tpp
   H+ [periplasm] + 2-Dehydro-D-gluconate [periplasm] → H+ [cytosol] + 2-Dehydro-D-gluconate [cytosol]

18. 4 hydroxyphenylacetate transport in via proton symport periplasm
   H+ [periplasm] + 4-Hydroxyphenylacetate [periplasm] → H+ [cytosol] + 4-Hydroxyphenylacetate [cytosol]
   Genes: WP_011720639.1

19. Acetate reversible transport via proton symport (periplasm)
   Acetate [periplasm] + H+ [periplasm] ⇌ Acetate [cytosol] + H+ [cytosol]
   Genes: WP_011719899.1

20. Na+/Acetate symport (periplasm)
   Acetate [periplasm] + Sodium [periplasm] ⇌ Acetate [cytosol] + Sodium [cytosol]
   Genes: WP_011719899.1

21. D-alanyl-D-alanine (DalaDala) transport via ABC system (periplasm)
   ATP [cytosol] + H2O [cytosol] + D-Alanyl-D-alanine [periplasm] → ADP [cytosol] + D-Alanyl-D-alanine [cytosol] + H+ [cytosol] + Phosphate [cytosol]

22. Arsenite efflux via ATP hydrolysis (periplasm), EC 3.6.3.16
   Arsenite [cytosol] + ATP [cytosol] + H2O [cytosol] → ADP [cytosol] + H+ [cytosol] + Phosphate [cytosol] + Arsenite [periplasm]
   Genes: WP_083760498.1

23. Arsenate reversible transport via symport (periplasm)
   H+ [periplasm] + Arsenate [periplasm] ⇌ Arsenate [cytosol] + H+ [cytosol]
   Genes: WP_011720862.1

24. Butyrate transport via proton symport, reversible (periplasm)
   Butyrate (n-C4:0) [periplasm] + H+ [periplasm] ⇌ Butyrate (n-C4:0) [cytosol] + H+ [cytosol]
   Genes: WP_011719899.1

25. Butyrate transport via sodium symport (periplasm)
   Butyrate (n-C4:0) [periplasm] + Sodium [periplasm] → Butyrate (n-C4:0) [cytosol] + Sodium [cytosol]
   Genes: WP_011719899.1

26. Calcium transport via ABC system (periplasm), EC 3.6.3.8
   ATP [cytosol] + H2O [cytosol] + Calcium [periplasm] → ADP [cytosol] + Calcium [cytosol] + H+ [cytosol] + Phosphate [cytosol]
   Genes: WP_011720380.1

27. Catechol transport via diffusion   periplasm
   Catechol [periplasm] ⇌ Catechol [cytosol]

28. CO2 transporter via diffusion (periplasm)
   CO2 [periplasm] ⇌ CO2 [cytosol]
   Genes: none (spontaneous)

29. D-alanine transport in via proton symport (periplasm)
   D-Alanine [periplasm] + H+ [periplasm] → D-Alanine [cytosol] + H+ [cytosol]

30. Ethanol reversible transport via diffusion (periplasm)
   Ethanol [periplasm] ⇌ Ethanol [cytosol]
   Genes: none (spontaneous)

31. Enterochelin transport (secretion)
   Enterochelin [cytosol] + H+ [periplasm] → H+ [cytosol] + Enterochelin [periplasm]
   Genes: WP_011718950.1

32. D-glucuronate transport via proton symport, reversible (periplasm)
   D-Glucuronate [periplasm] + H+ [periplasm] ⇌ D-Glucuronate [cytosol] + H+ [cytosol]

33. Glycerol transport via channel (periplasm)
   Glycerol [cytosol] ⇌ Glycerol [periplasm]
   Genes: none (spontaneous)

34. Guanine transport in via proton symport (periplasm)
   Guanine [periplasm] + H+ [periplasm] → Guanine [cytosol] + H+ [cytosol]

35. H2O transport via diffusion (periplasm)
   H2O [periplasm] ⇌ H2O [cytosol]
   Genes: none (spontaneous)

36. Hydrogen transport diffusion (periplasm)
   H2 [periplasm] ⇌ H2 [cytosol]
   Genes: none (spontaneous)

37. Hexanoate transport via proton symport, reversible (periplasm)
   H+ [periplasm] + Hexanoate (n-C6:0) [periplasm] ⇌ H+ [cytosol] + Hexanoate (n-C6:0) [cytosol]

38. L-histidine transport via ABC system (periplasm), EC 3.6.3.21
   ATP [cytosol] + H2O [cytosol] + L-Histidine [periplasm] → ADP [cytosol] + H+ [cytosol] + L-Histidine [cytosol] + Phosphate [cytosol]
   Genes: WP_011720475.1 and WP_083760553.1

39. L-histidine reversible transport via proton symport (periplasm)
   H+ [periplasm] + L-Histidine [periplasm] ⇌ H+ [cytosol] + L-Histidine [cytosol]
   Genes: WP_011719940.1

40. Hypoxanthine transport (periplasm)
   Hypoxanthine [periplasm] ⇌ Hypoxanthine [cytosol]

41. L-isoleucine transport via ABC system (periplasm)
   ATP [cytosol] + H2O [cytosol] + L-Isoleucine [periplasm] → ADP [cytosol] + H+ [cytosol] + L-Isoleucine [cytosol] + Phosphate [cytosol]
   Genes: (WP_011719746.1 and WP_011719918.1 and WP_011719919.1 and WP_011719920.1 and WP_083760500.1) or (WP_011719746.1 and WP_011719918.1 and WP_011719919.1 and WP_011719920.1 and WP_083760626.1)

42. L-leucine transport via ABC system (periplasm)
   ATP [cytosol] + H2O [cytosol] + L-Leucine [periplasm] → ADP [cytosol] + H+ [cytosol] + L-Leucine [cytosol] + Phosphate [cytosol]
   Genes: (WP_011719746.1 and WP_011719918.1 and WP_011719919.1 and WP_011719920.1 and WP_083760500.1) or (WP_011719746.1 and WP_011719918.1 and WP_011719919.1 and WP_011719920.1 and WP_083760626.1)

43. L-lysine transport via ABC system (periplasm), EC 3.6.3.21
   ATP [cytosol] + H2O [cytosol] + L-Lysine [periplasm] → ADP [cytosol] + H+ [cytosol] + L-Lysine [cytosol] + Phosphate [cytosol]
   Genes: WP_011720475.1 and WP_083760553.1

44. Methanol reversible transport via diffusion (periplasm)
   Methanol [periplasm] ⇌ Methanol [cytosol]
   Genes: none (spontaneous)

45. Oxalate:Formate antiporter (periplasm)
   Formate [cytosol] + Oxalate [periplasm] ⇌ Oxalate [cytosol] + Formate [periplasm]

46. Phosphatidate transport via ABC system (n-C12:0, periplasm)
   ATP [cytosol] + H2O [cytosol] + 1,2-didodecanoyl-sn-glycerol 3-phosphate [cytosol] → ADP [cytosol] + H+ [cytosol] + Phosphate [cytosol] + 1,2-didodecanoyl-sn-glycerol 3-phosphate [periplasm]
   Genes: WP_011719977.1

47. Phosphatidate transport via ABC system (n-C14:1, periplasm)
   ATP [cytosol] + H2O [cytosol] + 1,2-ditetradec-7-enoyl-sn-glycerol 3-phosphate [cytosol] → ADP [cytosol] + H+ [cytosol] + Phosphate [cytosol] + 1,2-ditetradec-7-enoyl-sn-glycerol 3-phosphate [periplasm]
   Genes: WP_011719977.1

48. Phosphatidate transport via ABC system (n-C18:0, periplasm)
   ATP [cytosol] + H2O [cytosol] + 1,2-dioctadecanoyl-sn-glycerol 3-phosphate [cytosol] → ADP [cytosol] + H+ [cytosol] + Phosphate [cytosol] + 1,2-dioctadecanoyl-sn-glycerol 3-phosphate [periplasm]
   Genes: WP_011719977.1

49. Phenylacetic acid transport via sodium symport MSF
   Sodium [periplasm] + Phenylacetic acid [periplasm] ⇌ Sodium [cytosol] + Phenylacetic acid [cytosol]

50. Phosphatidylethanolamine transport via ABC system (n-C12:0, periplasm)
   ATP [cytosol] + H2O [cytosol] + Phosphatidylethanolamine (didodecanoyl, n-C12:0) [cytosol] → ADP [cytosol] + H+ [cytosol] + Phosphate [cytosol] + Phosphatidylethanolamine (didodecanoyl, n-C12:0) [periplasm]
   Genes: WP_011719977.1

51. Phosphatidylethanolamine transport via ABC system (n-C14:0, periplasm)
   ATP [cytosol] + H2O [cytosol] + Phosphatidylethanolamine (ditetradecanoyl, n-C14:0) [cytosol] → ADP [cytosol] + H+ [cytosol] + Phosphate [cytosol] + Phosphatidylethanolamine (ditetradecanoyl, n-C14:0) [periplasm]
   Genes: WP_011719977.1

52. Phosphatidylethanolamine transport via ABC system (n-C14:1, periplasm)
   ATP [cytosol] + H2O [cytosol] + Phosphatidylethanolamine (ditetradec-7-enoyl, n-C14:1) [cytosol] → ADP [cytosol] + H+ [cytosol] + Phosphate [cytosol] + Phosphatidylethanolamine (ditetradec-7-enoyl, n-C14:1) [periplasm]
   Genes: WP_011719977.1

53. Phosphatidylethanolamine transport via ABC system (n-C16:0, periplasm)
   ATP [cytosol] + H2O [cytosol] + Phosphatidylethanolamine (dihexadecanoyl, n-C16:0) [cytosol] → ADP [cytosol] + H+ [cytosol] + Phosphate [cytosol] + Phosphatidylethanolamine (dihexadecanoyl, n-C16:0) [periplasm]
   Genes: WP_011719977.1

54. Phosphatidylethanolamine transport via ABC system (n-C16:1, periplasm)
   ATP [cytosol] + H2O [cytosol] + Phosphatidylethanolamine (dihexadec-9enoyl, n-C16:1) [cytosol] → ADP [cytosol] + H+ [cytosol] + Phosphate [cytosol] + Phosphatidylethanolamine (dihexadec-9enoyl, n-C16:1) [periplasm]
   Genes: WP_011719977.1

55. Phosphatidylethanolamine transport via ABC system (n-C18:0, periplasm)
   ATP [cytosol] + H2O [cytosol] + Phosphatidylethanolamine (dioctadecanoyl, n-C18:0) [cytosol] → ADP [cytosol] + H+ [cytosol] + Phosphate [cytosol] + Phosphatidylethanolamine (dioctadecanoyl, n-C18:0) [periplasm]
   Genes: WP_011719977.1

56. Phosphatidylethanolamine transport via ABC system (n-C18:1, periplasm)
   ATP [cytosol] + H2O [cytosol] + Phosphatidylethanolamine (dioctadec-11-enoyl, n-C18:1) [cytosol] → ADP [cytosol] + H+ [cytosol] + Phosphate [cytosol] + Phosphatidylethanolamine (dioctadec-11-enoyl, n-C18:1) [periplasm]
   Genes: WP_011719977.1

57. Phosphatidylglycerol transport via ABC system (n-C12:0, periplasm)
   ATP [cytosol] + H2O [cytosol] + Phosphatidylglycerol (didodecanoyl, n-C12:0) [cytosol] → ADP [cytosol] + H+ [cytosol] + Phosphate [cytosol] + Phosphatidylglycerol (didodecanoyl, n-C12:0) [periplasm]
   Genes: WP_011719977.1

58. Phosphatidylglycerol transport via ABC system (n-C14:0, periplasm)
   ATP [cytosol] + H2O [cytosol] + Phosphatidylglycerol (ditetradecanoyl, n-C14:0) [cytosol] → ADP [cytosol] + H+ [cytosol] + Phosphate [cytosol] + Phosphatidylglycerol (ditetradecanoyl, n-C14:0) [periplasm]
   Genes: WP_011719977.1

59. Phosphatidylglycerol transport via ABC system (n-C14:1, periplasm)
   ATP [cytosol] + H2O [cytosol] + Phosphatidylglycerol (ditetradec-7-enoyl, n-C14:1) [cytosol] → ADP [cytosol] + H+ [cytosol] + Phosphate [cytosol] + Phosphatidylglycerol (ditetradec-7-enoyl, n-C14:1) [periplasm]
   Genes: WP_011719977.1

60. Phosphatidylglycerol transport via ABC system (n-C16:0, periplasm)
   ATP [cytosol] + H2O [cytosol] + Phosphatidylglycerol (dihexadecanoyl, n-C16:0) [cytosol] → ADP [cytosol] + H+ [cytosol] + Phosphate [cytosol] + Phosphatidylglycerol (dihexadecanoyl, n-C16:0) [periplasm]
   Genes: WP_011719977.1

61. Phosphatidylglycerol transport via ABC system (n-C16:1, periplasm)
   ATP [cytosol] + H2O [cytosol] + Phosphatidylglycerol (dihexadec-9-enoyl, n-C16:1) [cytosol] → ADP [cytosol] + H+ [cytosol] + Phosphate [cytosol] + Phosphatidylglycerol (dihexadec-9-enoyl, n-C16:1) [periplasm]
   Genes: WP_011719977.1

62. Phosphatidylglycerol transport via ABC system (n-C18:0, periplasm)
   ATP [cytosol] + H2O [cytosol] + Phosphatidylglycerol (dioctadecanoyl, n-C18:0) [cytosol] → ADP [cytosol] + H+ [cytosol] + Phosphate [cytosol] + Phosphatidylglycerol (dioctadecanoyl, n-C18:0) [periplasm]
   Genes: WP_011719977.1

63. Phosphatidylglycerol transport via ABC system (n-C18:1, periplasm)
   ATP [cytosol] + H2O [cytosol] + Phosphatidylglycerol (dioctadec-11-enoyl, n-C18:1) [cytosol] → ADP [cytosol] + H+ [cytosol] + Phosphate [cytosol] + Phosphatidylglycerol (dioctadec-11-enoyl, n-C18:1) [periplasm]
   Genes: WP_011719977.1

64. Phosphatidylglycerophosphate transport via ABC system (n-C16:0, periplasm)
   ATP [cytosol] + H2O [cytosol] + Phosphatidylglycerophosphate (dihexadecanoyl, n-C16:0) [cytosol] → ADP [cytosol] + H+ [cytosol] + Phosphate [cytosol] + Phosphatidylglycerophosphate (dihexadecanoyl, n-C16:0) [periplasm]
   Genes: WP_011719977.1

65. Inorganic diphosphatase (one proton translocation) (periplasm), EC 3.6.1.1
   H2O [cytosol] + Diphosphate [cytosol] → 2 Phosphate [cytosol] + H+ [periplasm]
   Genes: WP_011720808.1

66. Propanal transport via channel (periplasm)
   Propanal [cytosol] ⇌ Propanal [periplasm]

67. H+/Propionate symporter (periplasm)
   H+ [periplasm] + Propionate (n-C3:0) [periplasm] → H+ [cytosol] + Propionate (n-C3:0) [cytosol]
   Genes: WP_011719899.1

68. Na+/Propionate symporter (periplasm)
   Sodium [periplasm] + Propionate (n-C3:0) [periplasm] → Sodium [cytosol] + Propionate (n-C3:0) [cytosol]
   Genes: WP_011719899.1

69. Putrescine transport via ABC system (periplasm), EC 3.6.3.31
   ATP [cytosol] + H2O [cytosol] + Putrescine [periplasm] → ADP [cytosol] + H+ [cytosol] + Phosphate [cytosol] + Putrescine [cytosol]
   Genes: WP_011720116.1 and WP_011720117.1 and WP_011720118.1 and WP_011720119.1

70. Pyruvate reversible transport via proton symport (periplasm)
   H+ [periplasm] + Pyruvate [periplasm] ⇌ H+ [cytosol] + Pyruvate [cytosol]
   Genes: WP_011719899.1

71. Pyruvate transport via sodium symport
   Sodium [periplasm] + Pyruvate [periplasm] → Sodium [cytosol] + Pyruvate [cytosol]
   Genes: WP_011719899.1

72. D-ribose transport via ABC system (periplasm), EC 3.6.3.17
   ATP [cytosol] + H2O [cytosol] + D-Ribose [periplasm] → ADP [cytosol] + H+ [cytosol] + Phosphate [cytosol] + D-Ribose [cytosol]
   Genes: WP_011719886.1

73. Spermidine transport via ABC system (periplasm), EC 3.6.3.31
   ATP [cytosol] + H2O [cytosol] + Spermidine [periplasm] → ADP [cytosol] + H+ [cytosol] + Phosphate [cytosol] + Spermidine [cytosol]
   Genes: WP_011720116.1 and WP_011720117.1 and WP_011720118.1 and WP_011720119.1

74. Toluene transport via diffusion
   Toluene [periplasm] ⇌ Toluene [cytosol]

75. L-tyrosine reversible transport via proton symport (periplasm)
   H+ [periplasm] + L-Tyrosine [periplasm] ⇌ H+ [cytosol] + L-Tyrosine [cytosol]
   Genes: WP_011719940.1

76. UHBZ1t LPAREN pp RPAREN
   H+ [periplasm] + 4-Hydroxybenzoate [periplasm] ⇌ 4-Hydroxybenzoate [cytosol] + H+ [cytosol]

77. L-valine transport via ABC system (periplasm)
   ATP [cytosol] + H2O [cytosol] + L-Valine [periplasm] → ADP [cytosol] + H+ [cytosol] + Phosphate [cytosol] + L-Valine [cytosol]
   Genes: (WP_011719746.1 and WP_011719918.1 and WP_011719919.1 and WP_011719920.1 and WP_083760500.1) or (WP_011719746.1 and WP_011719918.1 and WP_011719919.1 and WP_011719920.1 and WP_083760626.1)

78. L-arabinose transport via proton symport (periplasm)
   L-Arabinose [periplasm] + H+ [periplasm] ⇌ L-Arabinose [cytosol] + H+ [cytosol]

79. L-arabinose transport via proton antiport (periplasm)
   L-Arabinose [cytosol] + H+ [periplasm] → H+ [cytosol] + L-Arabinose [periplasm]
   Genes: WP_011719319.1

80. L-arginine transport via ABC system (periplasm), EC 3.6.3.21
   ATP [cytosol] + H2O [cytosol] + L-Arginine [periplasm] → ADP [cytosol] + L-Arginine [cytosol] + H+ [cytosol] + Phosphate [cytosol]
   Genes: WP_011720475.1 and WP_083760553.1

81. Arginine/agmatine antiport (periplasm)
   Agmatine [cytosol] + L-Arginine [periplasm] ⇌ L-Arginine [cytosol] + Agmatine [periplasm]

82. L-arginine transport out via proton antiport (cytoplasm to periplasm)
   L-Arginine [cytosol] + H+ [periplasm] → H+ [cytosol] + L-Arginine [periplasm]

83. D-arabinose transport via proton symport (periplasm)
   H+ [periplasm] + D Arabinose [periplasm] → H+ [cytosol] + D Arabinose [cytosol]

84. D-arabinose transport via proton antiport (periplasm)
   H+ [periplasm] + D Arabinose [cytosol] → H+ [cytosol] + D Arabinose [periplasm]
   Genes: WP_011719319.1 or WP_011719728.1

85. Lactose transport via proton aniport (periplasm)
   Lactose [cytosol] + H+ [periplasm] → H+ [cytosol] + Lactose [periplasm]
   Genes: WP_011719319.1

86. Lactose transport via proton symport (periplasm)
   H+ [periplasm] + Lactose [periplasm] ⇌ H+ [cytosol] + Lactose [cytosol]

87. L-threonine transport via ABC system (periplasm)
   ATP [cytosol] + H2O [cytosol] + L-Threonine [periplasm] → ADP [cytosol] + H+ [cytosol] + Phosphate [cytosol] + L-Threonine [cytosol]
   Genes: WP_011719746.1 and WP_011719918.1 and WP_011719919.1 and WP_011719920.1 and WP_083760500.1

88. L-threonine efflux transport via proton antiport (periplasm)
   L-Threonine [cytosol] + H+ [periplasm] → H+ [cytosol] + L-Threonine [periplasm]

Genes: WP_011720639.1, WP_011719899.1, WP_011719319.1, WP_011720475.1, WP_083760553.1, WP_083760498.1, WP_011720862.1, WP_011720380.1, WP_011719728.1, WP_011718950.1, WP_011719940.1, WP_011719746.1, WP_011719918.1, WP_011719919.1, WP_011719920.1, WP_083760500.1, WP_083760626.1, WP_011719977.1, WP_011720808.1, WP_011720116.1, WP_011720117.1, WP_011720118.1, WP_011720119.1, WP_011719886.1

Subsystem: Transport, Inner Membrane